A KEGG organism pathway
Organism: Leucobacter aridicollis (Prokaryotes > Bacteria > Actinomycetota > Leucobacter)
Genes are placed on KEGG's reference pathway by orthology. The organism may not use every step.

## Reaction sequence 1
Step 1: Pyruvate + Thiamin diphosphate => 2-(alpha-Hydroxyethyl)thiamine diphosphate. Pyruvate + Thiamin diphosphate <=> 2-(alpha-Hydroxyethyl)thiamine diphosphate + CO2 (R00014, EC 1.2.4.1). Catalysed by pyruvate dehydrogenase E1 component subunit alpha: pdhA (KI794_04125); pyruvate dehydrogenase E1 component subunit beta: KI794_04120; pyruvate dehydrogenase E1 component: aceE (KI794_08275).
Step 2: 2-(alpha-Hydroxyethyl)thiamine diphosphate + Enzyme N6-(lipoyl)lysine <=> [Dihydrolipoyllysine-residue acetyltransferase] S-acetyldihydrolipoyllysine + Thiamin diphosphate (R03270, EC 1.2.4.1). Catalysed by pyruvate dehydrogenase E1 component subunit alpha: pdhA; pyruvate dehydrogenase E1 component subunit beta: KI794_04120; pyruvate dehydrogenase E1 component: aceE.
Step 3: [Dihydrolipoyllysine-residue acetyltransferase] S-acetyldihydrolipoyllysine => Acetyl-CoA + Enzyme N6-(dihydrolipoyl)lysine. Acetyl-CoA + Enzyme N6-(dihydrolipoyl)lysine <=> CoA + [Dihydrolipoyllysine-residue acetyltransferase] S-acetyldihydrolipoyllysine (R02569, EC 2.3.1.12). Catalysed by pyruvate dehydrogenase E2 component (dihydrolipoyllysine-residue acetyltransferase): KI794_04115, sucB (KI794_08160).
  Alternative to steps 1-3: Pyruvate => Acetyl-CoA. Pyruvate + CoA + NAD+ <=> Acetyl-CoA + CO2 + NADH + H+ (R00209, EC 1.2.1.104). Catalysed by pyruvate dehydrogenase E1 component subunit alpha: pdhA; pyruvate dehydrogenase E1 component subunit beta: KI794_04120; pyruvate dehydrogenase E1 component: aceE; dihydrolipoyl dehydrogenase: lpdA (KI794_08155); pyruvate dehydrogenase E2 component (dihydrolipoyllysine-residue acetyltransferase): KI794_04115, sucB.
Step 4: Enzyme N6-(dihydrolipoyl)lysine <=> Enzyme N6-(lipoyl)lysine. Enzyme N6-(dihydrolipoyl)lysine + NAD+ <=> Enzyme N6-(lipoyl)lysine + NADH + H+ (R07618, EC 1.8.1.4). Catalysed by dihydrolipoyl dehydrogenase: lpdA.

## Reaction sequence 2
Step 1: Glycine + Lipoylprotein <=> [Protein]-S8-aminomethyldihydrolipoyllysine + CO2 (R03425, EC 1.4.4.2). Catalysed by glycine cleavage system P protein (glycine dehydrogenase): gcvP (KI794_04875).
Step 2: [Protein]-S8-aminomethyldihydrolipoyllysine + Tetrahydrofolate <=> Dihydrolipoylprotein + 5,10-Methylenetetrahydrofolate + Ammonia (R04125, EC 2.1.2.10). Catalysed by glycine cleavage system T protein (aminomethyltransferase): gcvT (KI794_04880).
Step 3: Dihydrolipoylprotein <=> Lipoylprotein. Dihydrolipoylprotein + NAD+ <=> Lipoylprotein + NADH + H+ (R03815, EC 1.8.1.4). Catalysed by dihydrolipoyl dehydrogenase: lpdA.
Step 4: From the substrate of step 2: Glycine + Tetrahydrofolate => Ammonia + 5,10-Methylenetetrahydrofolate. Glycine + Tetrahydrofolate + NAD+ <=> 5,10-Methylenetetrahydrofolate + Ammonia + CO2 + NADH + H+ (R01221, EC 1.4.1.27). Catalysed by glycine cleavage system P protein (glycine dehydrogenase): gcvP; dihydrolipoyl dehydrogenase: lpdA; glycine cleavage system T protein (aminomethyltransferase): gcvT; glycine cleavage system H protein: gcvH (KI794_04885).

## Further reactions
  Links Enzyme N6-(dihydrolipoyl)lysine + 2-Methylpropanoyl-CoA and [Dihydrolipoyllysine-residue (2-methylpropanoyl)transferase] S-(2-methylpropanoyl)dihydrolipoyllysine. 2-Methylpropanoyl-CoA + Enzyme N6-(dihydrolipoyl)lysine <=> CoA + [Dihydrolipoyllysine-residue (2-methylpropanoyl)transferase] S-(2-methylpropanoyl)dihydrolipoyllysine (R02662, EC 2.3.1.168). Catalysed by 2-oxoisovalerate dehydrogenase E2 component (dihydrolipoyl transacylase): KI794_04155, KI794_16070.
  Links Enzyme N6-(dihydrolipoyl)lysine + (S)-2-Methylbutanoyl-CoA and [Dihydrolipoyllysine-residue (2-methylpropanoyl)transferase] S-(2-methylbutanoyl)dihydrolipoyllysine. (S)-2-Methylbutanoyl-CoA + Enzyme N6-(dihydrolipoyl)lysine <=> CoA + [Dihydrolipoyllysine-residue (2-methylpropanoyl)transferase] S-(2-methylbutanoyl)dihydrolipoyllysine (R03174, EC 2.3.1.168). Catalysed by 2-oxoisovalerate dehydrogenase E2 component (dihydrolipoyl transacylase): KI794_04155, KI794_16070.
  Links Enzyme N6-(dihydrolipoyl)lysine + 3-Methylbutanoyl-CoA and [Dihydrolipoyllysine-residue (2-methylpropanoyl)transferase] S-(3-methylbutanoyl)dihydrolipoyllysine. 3-Methylbutanoyl-CoA + Enzyme N6-(dihydrolipoyl)lysine <=> CoA + [Dihydrolipoyllysine-residue (2-methylpropanoyl)transferase] S-(3-methylbutanoyl)dihydrolipoyllysine (R04097, EC 2.3.1.168). Catalysed by 2-oxoisovalerate dehydrogenase E2 component (dihydrolipoyl transacylase): KI794_04155, KI794_16070.
  2-Oxoglutarate + Thiamin diphosphate => 3-Carboxy-1-hydroxypropyl-ThPP. 2-Oxoglutarate + Thiamin diphosphate <=> 3-Carboxy-1-hydroxypropyl-ThPP + CO2 (R00621, EC 1.2.4.2). Catalysed by multifunctional 2-oxoglutarate metabolism enzyme: KI794_05440.
  3-Carboxy-1-hydroxypropyl-ThPP + Enzyme N6-(lipoyl)lysine <=> [Dihydrolipoyllysine-residue succinyltransferase] S-succinyldihydrolipoyllysine + Thiamin diphosphate (R03316, EC 1.2.4.2). Catalysed by multifunctional 2-oxoglutarate metabolism enzyme: KI794_05440.
  Links Thiamin diphosphate + 3-Methyl-2-oxobutanoic acid and 2-Methyl-1-hydroxypropyl-ThPP. 3-Methyl-2-oxobutanoic acid + Thiamin diphosphate <=> 2-Methyl-1-hydroxypropyl-ThPP + CO2 (R07599, EC 1.2.4.4). Catalysed by 2-oxoisovalerate dehydrogenase E1 component subunit alpha: KI794_04145, KI794_16080; 2-oxoisovalerate dehydrogenase E1 component subunit beta: KI794_04150, KI794_16075.
  Links 2-Methyl-1-hydroxypropyl-ThPP + Enzyme N6-(lipoyl)lysine and Thiamin diphosphate + [Dihydrolipoyllysine-residue (2-methylpropanoyl)transferase] S-(2-methylpropanoyl)dihydrolipoyllysine. 2-Methyl-1-hydroxypropyl-ThPP + Enzyme N6-(lipoyl)lysine <=> [Dihydrolipoyllysine-residue (2-methylpropanoyl)transferase] S-(2-methylpropanoyl)dihydrolipoyllysine + Thiamin diphosphate (R07600, EC 1.2.4.4). Catalysed by 2-oxoisovalerate dehydrogenase E1 component subunit alpha: KI794_04145, KI794_16080; 2-oxoisovalerate dehydrogenase E1 component subunit beta: KI794_04150, KI794_16075.
  Links Thiamin diphosphate + 4-Methyl-2-oxopentanoate and 3-Methyl-1-hydroxybutyl-ThPP. 4-Methyl-2-oxopentanoate + Thiamin diphosphate <=> 3-Methyl-1-hydroxybutyl-ThPP + CO2 (R07601, EC 1.2.4.4). Catalysed by 2-oxoisovalerate dehydrogenase E1 component subunit alpha: KI794_04145, KI794_16080; 2-oxoisovalerate dehydrogenase E1 component subunit beta: KI794_04150, KI794_16075.
  Links 3-Methyl-1-hydroxybutyl-ThPP + Enzyme N6-(lipoyl)lysine and Thiamin diphosphate + [Dihydrolipoyllysine-residue (2-methylpropanoyl)transferase] S-(3-methylbutanoyl)dihydrolipoyllysine. 3-Methyl-1-hydroxybutyl-ThPP + Enzyme N6-(lipoyl)lysine <=> [Dihydrolipoyllysine-residue (2-methylpropanoyl)transferase] S-(3-methylbutanoyl)dihydrolipoyllysine + Thiamin diphosphate (R07602, EC 1.2.4.4). Catalysed by 2-oxoisovalerate dehydrogenase E1 component subunit alpha: KI794_04145, KI794_16080; 2-oxoisovalerate dehydrogenase E1 component subunit beta: KI794_04150, KI794_16075.
  Links Thiamin diphosphate + (S)-3-Methyl-2-oxopentanoic acid and 2-Methyl-1-hydroxybutyl-ThPP. (S)-3-Methyl-2-oxopentanoic acid + Thiamin diphosphate <=> 2-Methyl-1-hydroxybutyl-ThPP + CO2 (R07603, EC 1.2.4.4). Catalysed by 2-oxoisovalerate dehydrogenase E1 component subunit alpha: KI794_04145, KI794_16080; 2-oxoisovalerate dehydrogenase E1 component subunit beta: KI794_04150, KI794_16075.
  Links 2-Methyl-1-hydroxybutyl-ThPP + Enzyme N6-(lipoyl)lysine and Thiamin diphosphate + [Dihydrolipoyllysine-residue (2-methylpropanoyl)transferase] S-(2-methylbutanoyl)dihydrolipoyllysine. 2-Methyl-1-hydroxybutyl-ThPP + Enzyme N6-(lipoyl)lysine <=> [Dihydrolipoyllysine-residue (2-methylpropanoyl)transferase] S-(2-methylbutanoyl)dihydrolipoyllysine + Thiamin diphosphate (R07604, EC 1.2.4.4). Catalysed by 2-oxoisovalerate dehydrogenase E1 component subunit alpha: KI794_04145, KI794_16080; 2-oxoisovalerate dehydrogenase E1 component subunit beta: KI794_04150, KI794_16075.
  [Dihydrolipoyllysine-residue succinyltransferase] S-glutaryldihydrolipoyllysine => Enzyme N6-(dihydrolipoyl)lysine + Glutaryl-CoA. Glutaryl-CoA + Enzyme N6-(dihydrolipoyl)lysine <=> CoA + [Dihydrolipoyllysine-residue succinyltransferase] S-glutaryldihydrolipoyllysine (R02571, EC 2.3.1.61). Catalysed by 2-oxoglutarate dehydrogenase E2 component (dihydrolipoamide succinyltransferase): KI794_04760.
  [Dihydrolipoyllysine-residue succinyltransferase] S-succinyldihydrolipoyllysine => Succinyl-CoA + Enzyme N6-(dihydrolipoyl)lysine. Succinyl-CoA + Enzyme N6-(dihydrolipoyl)lysine <=> CoA + [Dihydrolipoyllysine-residue succinyltransferase] S-succinyldihydrolipoyllysine (R02570, EC 2.3.1.61). Catalysed by 2-oxoglutarate dehydrogenase E2 component (dihydrolipoamide succinyltransferase): KI794_04760; multifunctional 2-oxoglutarate metabolism enzyme: KI794_05440.
  (R)-Lipoate => Lipoyl-AMP. ATP + (R)-Lipoate <=> Diphosphate + Lipoyl-AMP (R07770, EC 6.3.1.20). Catalysed by lipoate---protein ligase: KI794_14295.
  Octanoic acid => [Lipoyl-carrier protein E2]-N6-octanoyl-L-lysine. ATP + Octanoic acid + Lipoyl-carrier protein E2 <=> [Lipoyl-carrier protein E2]-N6-octanoyl-L-lysine + AMP + Diphosphate (R12429, EC 6.3.1.20). Catalysed by lipoate---protein ligase: KI794_14295.
  (R)-Lipoate => Lipoylprotein. ATP + (R)-Lipoate + Glycine cleavage system H <=> Lipoylprotein + AMP + Diphosphate (R12433, EC 6.3.1.20). Catalysed by lipoate---protein ligase: KI794_14295.
  Dihydrolipoate => Dihydrolipoyl-AMP. ATP + Dihydrolipoate <=> Dihydrolipoyl-AMP + Diphosphate (R12434). Catalysed by lipoate---protein ligase: KI794_14295.
  (R)-Lipoate => Enzyme N6-(lipoyl)lysine. ATP + (R)-Lipoate + Lipoyl-carrier protein E2 <=> Enzyme N6-(lipoyl)lysine + AMP + Diphosphate (R12449, EC 6.3.1.20). Catalysed by lipoate---protein ligase: KI794_14295.

Name of this pathway: Lipoic acid metabolism - Leucobacter aridicollis
KEGG pathway lari00785
Class: Metabolism > Metabolism of cofactors and vitamins

## Modules complete in this genome
  Glycine cleavage system (M00621)
  Pyruvate oxidation, pyruvate => acetyl-CoA (M00307)
